Pentose phosphate pathway in Simplicispira metamorpha

Class: Carbohydrate degradation. Proteins placed by automatic annotation (unreviewed entries).

Sub-pathway: D-ribose 5-phosphate from D-ribulose 5-phosphate (non-oxidative stage)
Step 1 of 1: ribose-5-phosphate isomerase (EC 5.3.1.6). Genes: rpiA (EV674_106123, A0A4V2SKE6)
  aldehydo-D-ribose 5-phosphate = D-ribulose 5-phosphate [RHEA:14657]

Sub-pathway: D-glyceraldehyde 3-phosphate and beta-D-fructose 6-phosphate from D-ribose 5-phosphate and D-xylulose 5-phosphate (non-oxidative stage)
Step 2 of 3: transaldolase (EC 2.2.1.2). Genes: tal (EV674_13424, A0A4R2N0V0)
  D-sedoheptulose 7-phosphate + D-glyceraldehyde 3-phosphate = D-erythrose 4-phosphate + beta-D-fructose 6-phosphate [RHEA:17053]
